GMP biosynthesis in Leuconostoc litchii

Class: Purine metabolism. Proteins placed by automatic annotation (unreviewed entries).

Sub-pathway: GMP from XMP (L-Gln route)
Step 1 of 1: GMP synthase (glutamine-hydrolyzing) (EC 6.3.5.2). Genes: guaA (ESZ47_03880, A0A6P2CSP0)
  XMP + L-glutamine + ATP + H2O = GMP + L-glutamate + AMP + diphosphate + 2 H(+) [RHEA:11680]
